Pathway: Folate transport and metabolism - Saliniradius amylolyticus
KEGG pathway salh04981
Organism: Saliniradius amylolyticus (Prokaryotes > Bacteria > other Gammaproteobacteria > Saliniradius)
The steps and any description are KEGG's general ones. This genome's genes are matched to them by orthology.
Class: Organismal Systems > Digestive system

[Genes]
HMF8227_00630: 5-formyltetrahydrofolate cyclo-ligase [K01934; EC 6.3.3.2]
folA (HMF8227_00443): Dihydrofolate reductase [K00287; EC 1.5.1.3]
glyA (HMF8227_00923): Glycine hydroxymethyltransferase [K00600; EC 2.1.2.1]
thyA (HMF8227_00549): Thymidylate synthase [K00560; EC 2.1.1.45]
metH (HMF8227_02065): Methionine synthase [K00548; EC 2.1.1.13]
